Organism: Acuticoccus I52.16.1, genome GCF_022865125.1 (Alphaproteobacteria); 16 of 20 orthologous groups of one pathway present.

- PurF, Glutamine phosphoribosylpyrophosphate amidotransferase (COG0034; EC 2.4.2.14): MRB58_RS18825 (WP_244778628.1, 482 aa)
- PurD, Phosphoribosylamine-glycine ligase (COG0151; EC 6.3.4.13): MRB58_RS08685 (WP_244781320.1, 420 aa)
- PurN, Folate-dependent phosphoribosylglycinamide formyltransferase (COG0299; EC 2.1.2.2): MRB58_RS00360 (WP_244779638.1, 205 aa)
- PurU, Formyltetrahydrofolate hydrolase (COG0788; EC 3.5.1.10): MRB58_RS01010 (WP_244779785.1, 282 aa)
- PurL1, Phosphoribosylformylglycinamidine (FGAM) synthase, synthetase domain (COG0046; EC 6.3.5.3): MRB58_RS21050 (WP_244779039.1, 726 aa)
- PurS, Phosphoribosylformylglycinamidine (FGAM) synthase, PurS subunit (COG1828; EC 6.3.5.3): MRB58_RS22545 (WP_244779378.1, 80 aa)
- PurM, Phosphoribosylaminoimidazole (AIR) synthetase (COG0150; EC 6.3.3.1): MRB58_RS00355 (WP_244779636.1, 344 aa)
- PurK, Phosphoribosylaminoimidazole carboxylase (NCAIR synthetase) (COG0026; EC 6.3.4.18): MRB58_RS16050 (WP_244782010.1, 361 aa)
- PurE, Phosphoribosylcarboxyaminoimidazole (NCAIR) mutase (COG0041; EC 5.4.99.18): MRB58_RS16055 (WP_244782011.1, 154 aa)
- PurC, Phosphoribosylaminoimidazole-succinocarboxamide (SAICAR) synthase (COG0152; EC 6.3.2.6): MRB58_RS22555 (WP_244779380.1, 254 aa)
- PurB, Adenylosuccinate lyase (COG0015; EC 4.3.2.2): MRB58_RS02305 (WP_244780030.1, 446 aa), MRB58_RS20640 (WP_244778962.1, 434 aa), MRB58_RS21740 (WP_244779172.1, 361 aa)
- PurH, Phosphoribosylaminoimidazolecarboxamide formyltransferase (AICAR transformylase) (COG0138; EC 2.1.2.3): MRB58_RS04795 (WP_244780598.1, 526 aa)
- PurA, Adenylosuccinate synthase (COG0104; EC 6.3.4.4): MRB58_RS13750 (WP_244777700.1, 429 aa)
- GuaB, IMP dehydrogenase/GMP reductase (COG0516; EC 1.1.1.205): MRB58_RS02390 (WP_244780056.1, 499 aa)
- GuaA1, GMP synthase, glutamine amidotransferase domain (COG0518; EC 6.3.5.2): MRB58_RS16440 (WP_244778192.1, 292 aa), MRB58_RS21950 (WP_244779219.1, 515 aa)
- GuaA2, GMP synthase, PP-ATPase domain/subunit (COG0519; EC 6.3.5.2): MRB58_RS21950 (WP_244779219.1, 515 aa)
Not found in this genome: PurT (COG0027), PurL2 (COG0047), PurP (COG1759), PurO (COG3363)

Pathway or system: Purine biosynthesis.
